# Chlorocyclohexane and chlorobenzene degradation - Mixta gaviniae
KEGG pathway pgz00361
Organism: Mixta gaviniae (Prokaryotes > Bacteria > Enterobacteria > Mixta)
The steps and any description are KEGG's general ones. This genome's genes are matched to them by orthology.
Class: Metabolism > Xenobiotics biodegradation and metabolism

## Reactions
- 2,5-Dichloro-carboxymethylenebut-2-en-4-olide => 2,5-Dichloro-4-oxohex-2-enedioate. 2,5-Dichloro-carboxymethylenebut-2-en-4-olide + H2O <=> 2,5-Dichloro-4-oxohex-2-enedioate (R06835, EC 3.1.1.45). Catalysed by carboxymethylenebutenolidase: C2E15_19365, C2E15_20135.
- cis-2-Chloro-4-carboxymethylenebut-2-en-1,4-olide => 2-Chloromaleylacetate. cis-2-Chloro-4-carboxymethylenebut-2-en-1,4-olide + H2O <=> 2-Chloromaleylacetate (R05511, EC 3.1.1.45). Catalysed by carboxymethylenebutenolidase: C2E15_19365, C2E15_20135.
- trans-4-Carboxymethylenebut-2-en-4-olide => 2-Maleylacetate. trans-4-Carboxymethylenebut-2-en-4-olide + H2O <=> 2-Maleylacetate (R06838, EC 3.1.1.45). Catalysed by carboxymethylenebutenolidase: C2E15_19365, C2E15_20135.
- cis-4-Carboxymethylenebut-2-en-4-olide => 2-Maleylacetate. cis-4-Carboxymethylenebut-2-en-4-olide + H2O <=> 2-Maleylacetate (R03893, EC 3.1.1.45). Catalysed by carboxymethylenebutenolidase: C2E15_19365, C2E15_20135.
- Protoanemonin => cis-Acetylacrylate. Protoanemonin + H2O <=> cis-Acetylacrylate (R05510, EC 3.1.1.45). Catalysed by carboxymethylenebutenolidase: C2E15_19365, C2E15_20135.
- 2,3,5-Trichlorodienelactone => 2,3,5-Trichloromaleylacetate. 2,3,5-Trichlorodienelactone + H2O <=> 2,3,5-Trichloromaleylacetate (R09136, EC 3.1.1.45). Catalysed by carboxymethylenebutenolidase: C2E15_19365, C2E15_20135.
